A KEGG organism pathway
Organism: Salinispira pacifica (Prokaryotes > Bacteria > Spirochaetota > Salinispira)
Derived from the reference map by orthology, which does not show that the pathway is active here.

Reactions:
L-Tyrosine <=> 3-(4-Hydroxyphenyl)pyruvate. L-Tyrosine + 2-Oxoglutarate <=> 3-(4-Hydroxyphenyl)pyruvate + L-Glutamate (R00734, EC 2.6.1.1, 2.6.1.9). Catalysed by histidinol-phosphate aminotransferase: L21SP2_1706; aspartate aminotransferase: L21SP2_0954.
3,4-Dihydroxyphenylethyleneglycol <=> 3,4-Dihydroxymandelaldehyde. 3,4-Dihydroxyphenylethyleneglycol + NAD+ <=> 3,4-Dihydroxymandelaldehyde + NADH + H+ (R04880, EC 1.1.1.1). Catalysed by acetaldehyde dehydrogenase / alcohol dehydrogenase: L21SP2_0541.

The pathway described above: Tyrosine metabolism - Salinispira pacifica
KEGG pathway slr00350
Class: Metabolism > Amino acid metabolism
